Organism: Umbelopsis isabellina. Proteins placed by automatic annotation (unreviewed entries).

Other members. Genes: INT43_007695 (A0A8H7UF41)

Pathway: GDP-L-fucose biosynthesis via de novo pathway (nucleotide-sugar biosynthesis) in Umbelopsis isabellina.
